One subsystem of AGORA2 Paeniclostridium sordellii W3026, a genome-scale metabolic model of Paeniclostridium sordellii W3026, version 2.01: 9 reactions and 7 genes.
Reactions are grouped by the subsystem they have in other AGORA2 strains.

1. acyl-carrier protein synthase, EC 2.7.8.7
   apoprotein + Coenzyme A → acyl carrier protein + proton + adenosine 3,5-bismonophosphate(4-)  (cytoplasm)
   Genes: Paeniclostridium_sordellii_W3026__.RAST.CDS.185

2. 3-methyl-2-oxobutanoate hydroxymethyltransferase, EC 2.1.2.11
   3-methyl-2-oxobutanoate + Water + 5,10-Methylenetetrahydrofolate → 2-Dehydropantoate + 5,6,7,8-Tetrahydrofolate  (cytoplasm)
   Genes: Paeniclostridium_sordellii_W3026__.RAST.CDS.1827

3. pantothenate synthase, EC 6.3.2.1
   beta-alanine + ATP + (R)-Pantoate → AMP + proton + (R)-Pantothenate + Diphosphate  (cytoplasm)
   Genes: Paeniclostridium_sordellii_W3026__.RAST.CDS.1826

4. Pantothenate Kinase, EC 2.7.1.33
   ATP + (R)-Pantothenate → D-4-Phosphopantothenate + ADP + proton  (cytoplasm)
   Genes: Paeniclostridium_sordellii_W3026__.RAST.CDS.3275

5. Phosphopantothenate-Cysteine Ligase, EC 6.3.2.-, 6.3.2.5
   D-4-Phosphopantothenate + ATP + L-cysteine → N-((R)-4-Phosphopantothenoyl)-L-cysteine + AMP + proton + Diphosphate  (cytoplasm)
   Genes: Paeniclostridium_sordellii_W3026__.RAST.CDS.2221

6. Phosphopantothenoylcysteine Decarboxylase, EC 4.1.1.36
   N-((R)-4-Phosphopantothenoyl)-L-cysteine + proton → Carbon dioxide + Pantetheine 4-phosphate  (cytoplasm)
   Genes: Paeniclostridium_sordellii_W3026__.RAST.CDS.2221 and Paeniclostridium_sordellii_W3026__.RAST.CDS.2221

7. Phosphopantetheine Adenylyltransferase (Ec 2.7.7.3)
   ATP + proton + Pantetheine 4-phosphate → Dephospho-CoA + Diphosphate  (cytoplasm)
   Genes: Paeniclostridium_sordellii_W3026__.RAST.CDS.2240

8. Dephospho Coenzyme A Kinase, EC 2.7.1.24
   ATP + Dephospho-CoA → ADP + Coenzyme A + proton  (cytoplasm)
   Genes: Paeniclostridium_sordellii_W3026__.RAST.CDS.2486

9. (R)-4-Phosphopantothenate:L-Cysteine Ligase Ec:6.3.2.5
   D-4-Phosphopantothenate + CTP + L-cysteine → N-((R)-4-Phosphopantothenoyl)-L-cysteine + CMP + proton + Diphosphate  (cytoplasm)
   Genes: Paeniclostridium_sordellii_W3026__.RAST.CDS.2221

Subsystem: CoA synthesis